Nucleotide Metabolism in Myxococcus xanthus DK 1622
Subsystem of EMBL GEMs Myxococcus xanthus DK 1622, a genome-scale metabolic model of Myxococcus xanthus DK 1622. It holds 4 reactions and 4 genes.
The model file names no subsystems; reactions are grouped by the subsystem or pathway that their identifiers have in BiGG, VMH, KEGG or MetaCyc, so a group may be only a fragment of its pathway.

- AMP + Inorganic triphosphate <-> ADP + Diphosphate in the cytosol. Adenylate kinase (Inorganic triphosphate) (EC 2.7.4.3), encoded by MXAN_RS16095.
- CMP + H+ + H2O -> Ammonium + UMP in the cytosol. CMP deaminase (EC 3.5.4.12), encoded by MXAN_RS19665.
- ATP + Ammonium + UTP -> ADP + CTP + 2 H+ + Phosphate in the cytosol. CTP synthase  NH3 (EC 6.3.4.2), encoded by pyrG.
- H+ + H2O + 5-Methylcytosine <-> Ammonium + Thymine in the cytosol. 5-Methylcytosine aminohydrolase (EC 3.5.4.1), encoded by tadA.

Genes: MXAN_RS16095, MXAN_RS19665, pyrG, tadA